Organism: Hymenobacter edaphi. Proteins placed by automatic annotation (unreviewed entries).

Sub-pathway: protein N(6)-(lipoyl)lysine from octanoyl-[acyl-carrier-protein]
Step 1 of 2: lipoyl(octanoyl) transferase (EC 2.3.1.181). Genes: lipB (DLM85_18960, A0A328B9C6)
  octanoyl-[ACP] + L-lysyl-[protein] = N(6)-octanoyl-L-lysyl-[protein] + holo-[ACP] + H(+) [RHEA:17665]
Step 2 of 2: lipoyl synthase (EC 2.8.1.8). Genes: lipA (DLM85_08820, A0A328BNH2)
  [[Fe-S] cluster scaffold protein carrying a second [4Fe-4S](2+) cluster] + N(6)-octanoyl-L-lysyl-[protein] + 2 oxidized [2Fe-2S]-[ferredoxin] + 2 S-adenosyl-L-methionine + 4 H(+) = [[Fe-S] cluster scaffold protein] + N(6)-[(R)-dihydrolipoyl]-L-lysyl-[protein] + 4 Fe(3+) + 2 hydrogen sulfide + 2 5'-deoxyadenosine + 2 L-methionine + 2 reduced [2Fe-2S]-[ferredoxin] [RHEA:16585]

Pathway: protein lipoylation via endogenous pathway (protein modification) in Hymenobacter edaphi.
